XMP biosynthesis via de novo pathway in Halosimplex pelagicum

Class: Purine metabolism. Proteins placed by automatic annotation (unreviewed entries).

Sub-pathway: XMP from IMP
Step 1 of 1: IMP dehydrogenase (EC 1.1.1.205). Genes: guaB (HZS54_17835, A0A7D5PDE5)
  IMP + NAD(+) + H2O = XMP + NADH + H(+) [RHEA:11708]
